Serotonin Neurotransmitter Release Cycle

Organism: Canis familiaris
Source: Reactome R-CFA-181429; GO: neurotransmitter transport (GO:0006836)

Inferred computationally, by protein orthology, from the curated human pathway; names of forms and residue numbers follow that pathway's proteins.

Part of: Neurotransmitter release cycle

Steps:

Step 1: loading of Serotonin in synaptic vesicles
5HT [cytosol] => 5HT [clathrin-sculpted monoamine transport vesicle lumen]
Catalysed by: SLC18A2 [clathrin-sculpted monoamine transport vesicle membrane], monoamine transmembrane transporter activity
Where:
  5HT = serotonin(1+)
Evidence (PubMed): 2892215, 23363473, 7823026
Follows, from another pathway: Decarboxylation of 5-hydroxytryptophan forms serotonin (in Serotonin and melatonin biosynthesis)

Participating genes (1): SLC18A2